A KEGG organism pathway
Organism: Pseudomonas silesiensis (Prokaryotes > Bacteria > other Gammaproteobacteria > Pseudomonas)
Derived from the reference map by orthology, which does not show that the pathway is active here.

## Reactions
- 3,4-Dihydroxybenzoate => 3-Carboxy-cis,cis-muconate. 3,4-Dihydroxybenzoate + Oxygen <=> 3-Carboxy-cis,cis-muconate (R01631, EC 1.13.11.3). Catalysed by protocatechuate 3,4-dioxygenase, alpha subunit: PMA3_09855, PMA3_05405; protocatechuate 3,4-dioxygenase, beta subunit: PMA3_09860, PMA3_05400.
- Salicylate => Catechol. Salicylate + Oxygen + NADH + H+ <=> Catechol + CO2 + NAD+ + H2O (R00818, EC 1.14.13.1). Catalysed by salicylate hydroxylase: PMA3_14235.
- 1-Hydroxy-2-naphthoate <=> Naphthalene-1,2-diol. 1-Hydroxy-2-naphthoate + NADH + H+ + Oxygen <=> Naphthalene-1,2-diol + CO2 + NAD+ + H2O (R05632, EC 1.14.13.1). Catalysed by salicylate hydroxylase: PMA3_14235.

Name of this pathway: Polycyclic aromatic hydrocarbon degradation - Pseudomonas silesiensis
KEGG pathway psil00624
Class: Metabolism > Xenobiotics biodegradation and metabolism
